Coenzyme F0 biosynthesis in Streptomonospora litoralis

Class: Cofactor biosynthesis. Proteins placed by automatic annotation (unreviewed entries).

Member: 5-amino-6-(D-ribitylamino)uracil--L-tyrosine 4-hydroxyphenyl transferase (EC 2.5.1.147); 7,8-didemethyl-8-hydroxy-5-deazariboflavin synthase (EC 4.3.1.32). Genes: mqnE (EKD16_20105, A0A4P6Q9A1)
  5-amino-6-(D-ribitylamino)uracil + L-tyrosine + S-adenosyl-L-methionine = 5-amino-5-(4-hydroxybenzyl)-6-(D-ribitylimino)-5,6-dihydrouracil + 2-iminoacetate + 5'-deoxyadenosine + L-methionine + H(+) [RHEA:55200]
  5-amino-5-(4-hydroxybenzyl)-6-(D-ribitylimino)-5,6-dihydrouracil + S-adenosyl-L-methionine = 7,8-didemethyl-8-hydroxy-5-deazariboflavin + 5'-deoxyadenosine + L-methionine + NH4(+) + H(+) [RHEA:55204]
